MapMan bin: External stimuli response > pathogen > pattern-triggered immunity (PTI) network > bacterial elicitor response > protein kinase (PCRK)
Species: Allium sativum
Database: MapMan bin assignment (PLAZA 5.0)
Identifier: 26.9.1.1.3
Parent bin: External stimuli response > pathogen > pattern-triggered immunity (PTI) network > bacterial elicitor response

Genes assigned to this bin (2):
- Asa1G01977
- Asa6G04391
